One subsystem of EMBL GEMs Winogradskyella jejuensis DSM 25330, a genome-scale metabolic model of Winogradskyella jejuensis DSM 25330: 10 reactions and 14 genes.
The model file names no subsystems; reactions are grouped by the subsystem or pathway that their identifiers have in BiGG, VMH, KEGG or MetaCyc, so a group may be only a fragment of its pathway.

- Cys-Gly + H2O => L-Cysteine + Glycine in the cytosol. Alanyl aminopeptidase (cys-gly) (EC 3.4.13.18), encoded by WP_073082599.1 or WP_073087066.1 or WP_073087354.1 or WP_073087405.1.
- L-Cysteine + H2O => Hydrogen sulfide + Ammonium + Pyruvate in the cytosol. Cysteine Desulfhydrase (EC 4.4.1.8), encoded by WP_073083464.1 or WP_073084915.1 or WP_073087208.1.
- O-Acetyl-L-serine + Hydrogen sulfide => Acetate + L-Cysteine + H+ in the cytosol. Cysteine synthase (EC 2.5.1.65), encoded by WP_073086904.1.
- L-Cysteine => L-Alanine + Sulfur in the cytosol. Cysteine desulfurase, encoded by WP_073087405.1.
- 2-Oxoglutarate + L-Cysteine <=> L-Glutamate + Mercaptopyruvate in the cytosol. Cysteine transaminase (EC 2.6.1.3), encoded by WP_073084806.1.
- ATP + GTP + H2O + Sulfate => Adenosine 5'-phosphosulfate + GDP + Phosphate + Diphosphate in the cytosol. Sulfate adenyltransferase (EC 2.7.7.4), encoded by WP_073081891.1.
- Adenosine 5'-phosphosulfate + ATP => ADP + H+ + 3'-Phosphoadenylyl sulfate in the cytosol. Adenylyl-sulfate kinase (EC 2.7.1.25), encoded by WP_073087358.1.
- 3'-Phosphoadenylyl sulfate + Reduced thioredoxin => 2 H+ + Adenosine 3',5'-bisphosphate + Sulfite + Oxidized thioredoxin in the cytosol. Phosphoadenylyl-sulfate reductase (thioredoxin) (EC 1.8.4.8), encoded by WP_073084626.1.
- H2O + Adenosine 3',5'-bisphosphate => AMP + Phosphate in the cytosol. 3',5'-bisphosphate nucleotidase (EC 3.1.3.7), encoded by WP_073082804.1.
- Acetyl-CoA + L-Serine <=> O-Acetyl-L-serine + CoA in the cytosol. Serine O-acetyltransferase (EC 2.3.1.30), encoded by WP_073084091.1.

Genes: WP_073087358.1, WP_073082599.1, WP_073087066.1, WP_073087354.1, WP_073087405.1, WP_073082804.1, WP_073083464.1, WP_073084915.1, WP_073087208.1, WP_073086904.1, WP_073084806.1, WP_073084626.1, WP_073081891.1, WP_073084091.1

Subsystem: Cysteine Metabolism